AGORA2 Acinetobacter guillouiae MSP4 18: Glyoxylate and dicarboxylate metabolism
Organism: Acinetobacter guillouiae MSP4 18
13 reactions and 19 genes.

reaction | equation | compartment | EC | gene rule | PMID
Formate Dehydrogenase | Formate + NAD+ -> CO2 + NADH | cytosol | 1.2.1.2 | L291_RS00210 or L291_RS00205 | -
glu-L[c]:ferredoxin oxidoreductase (transaminating) | Oxidized ferredoxin + 2 L-glutamate <-> 2-Oxoglutarate + Reduced ferredoxin + L-glutamine | cytosol | 1.4.7.1 | L291_RS14130 | -
Glyoxylate synthase, reversible | CoA + H+ + L-malate <-> Acetyl-CoA + glyoxylate + H2O | cytosol | 2.3.3.9 | L291_RS07335 | -
Glyoxylate Oxidase | glyoxylate + H2O + NAD+ -> 2 H+ + NADH + oxalate(2-) | cytosol | - | L291_RS03750 or L291_RS10915 or L291_RS12985 or L291_RS03330 or L291_RS10390 or L291_RS10650 or L291_RS18915 or L291_RS03335 | -
Glycolate dehydrogenase (NAD) | glyoxylate + H+ + NADH -> glycolate + NAD+ | cytosol | 1.1.1.26 | L291_RS16535 and L291_RS16535 | -
Glycolate Dehydrogenase (NADP) | glyoxylate + H+ + NADPH -> glycolate + NADP+ | cytosol | 1.1.1.79 | L291_RS16535 and L291_RS16535 | -
hydroxypyruvate isomerase | 3-hydroxypyruvate <-> 2-Hydroxy-3-oxopropanoate | cytosol | 5.3.1.22 | L291_RS11905 | -
tartronate semialdehyde reductase irreversible | 2-Hydroxy-3-oxopropanoate + H+ + NADH -> D-glycerate + NAD+ | cytosol | - | L291_RS11910 | -
(R,R)-tartrate carboxy-lyase (D-glycerate-forming) | H+ + L-tartrate <-> CO2 + D-glycerate | cytosol | 4.1.1.73 | L291_RS00725 and L291_RS00725 | -
tartronate semialdehyde reductase, NADP | 2-Hydroxy-3-oxopropanoate + H+ + NADPH <-> D-glycerate + NADP+ | cytosol | 1.1.1.60 | L291_RS11910 | -
Phosphoglycolate Phosphatase | 2-phosphonatoglycolate(3-) + H2O -> glycolate + phosphate | cytosol | 3.1.3.18 | L291_RS09540 or L291_RS03190 or L291_RS12355 | -
tartrate dehydrogenase | NAD+ + L-tartrate <-> H+ + NADH + Oxaloglycolate | cytosol | 1.1.1.93 | L291_RS00725 and L291_RS00725 | -
meso-Tartaric acid:NAD+ oxidoreductase | NAD+ + meso-Tartrate <-> H+ + NADH + Oxaloglycolate | cytosol | 1.1.1.93 | L291_RS00725 and L291_RS00725 | -

Genes: L291_RS00210, L291_RS00205, L291_RS14130, L291_RS03750, L291_RS10915, L291_RS12985, L291_RS03330, L291_RS10390, L291_RS10650, L291_RS18915, L291_RS03335, L291_RS07335, L291_RS16535, L291_RS11905, L291_RS09540, L291_RS03190, L291_RS12355, L291_RS00725, L291_RS11910